Organism: Natronorubrum sulfidifaciens JCM 14089. Proteins placed by automatic annotation (unreviewed entries).

Sub-pathway: menaquinol from 1,4-dihydroxy-2-naphthoate
Step 1 of 2: 1,4-dihydroxy-2-naphthoate polyprenyltransferase (EC 2.5.1.74). Genes: menA (C495_15392, L9VZC3)
  an all-trans-polyprenyl diphosphate + 1,4-dihydroxy-2-naphthoate + H(+) = a 2-demethylmenaquinol + CO2 + diphosphate [RHEA:26478]

Not placed at a step:
Member: o-succinylbenzoate synthase (EC 4.2.1.113). Genes: menC (C495_15397, L9VZB1)
  (1R,6R)-6-hydroxy-2-succinyl-cyclohexa-2,4-diene-1-carboxylate = 2-succinylbenzoate + H2O [RHEA:10196]
Member: 2-succinyl-5-enolpyruvyl-6-hydroxy-3-cyclohexene-1-carboxylic-acid synthase (EC 2.2.1.9). Genes: menD (C495_15362, L9VYY0)
  isochorismate + 2-oxoglutarate + H(+) = 5-enolpyruvoyl-6-hydroxy-2-succinyl-cyclohex-3-ene-1-carboxylate + CO2 [RHEA:25593]
Member: 1,4-dihydroxy-2-naphthoyl-CoA synthase (EC 4.1.3.36). Genes: menB (C495_15372, L9VZA7)
  2-succinylbenzoyl-CoA + H(+) = 1,4-dihydroxy-2-naphthoyl-CoA + H2O [RHEA:26562]

Pathway: menaquinone biosynthesis (quinol/quinone metabolism) in Natronorubrum sulfidifaciens JCM 14089.
